Glycolysis/gluconeogenesis in Acaricomes phytoseiuli DSM 14247
Subsystem of AGORA2 Acaricomes phytoseiuli DSM 14247, a genome-scale metabolic model of Acaricomes phytoseiuli DSM 14247, version 2.01. It holds 24 reactions and 24 genes.

reaction | equation | compartment | EC | gene rule | PMID
alcohol dehydrogenase (ethanol) | Ethanol + NAD+ <-> Acetaldehyde + H+ + NADH | cytosol | 1.1.1.1, 1.1.1.71 | C501_RS0111580 or C501_RS0108200 | -
Aldehyde Dehydrogenase (Acetaldehyde, NAD) | Acetaldehyde + H2O + NAD+ -> Acetate + 2 H+ + NADH | cytosol | 1.2.1.3, 1.2.1.5 | C501_RS0106860 or C501_RS0103505 | -
Acetyl Coenzyme A Synthetase | Acetate + ATP + CoA -> Acetyl-CoA + AMP + Diphosphate | cytosol | 6.2.1.1 | C501_RS0108025 | -
Enolase | D-Glycerate 2-phosphate <-> H2O + Phosphoenolpyruvate | cytosol | 4.2.1.11 | C501_RS0106315 | -
Pyruvate Kinase | ADP + H+ + Phosphoenolpyruvate -> ATP + Pyruvate | cytosol | 2.7.1.40 | C501_RS0108405 | -
L-Lactate Dehydrogenase | L-lactate + NAD+ <-> H+ + NADH + Pyruvate | cytosol | 1.1.1.27 | C501_RS0100720 | -
fructose-1-phosphate kinase | ATP + D-Fructose 1-phosphate -> ADP + D-Fructose 1,6-bisphosphate + H+ | cytosol | 2.7.1.56 | (C501_RS0104810 or C501_RS0109200) and unknown gene | -
Fructose-Bisphosphate Aldolase | D-Fructose 1,6-bisphosphate <-> Dihydroxyacetone phosphate + Glyceraldehyde 3-phosphate | cytosol | 4.1.2.13 | C501_RS0109470 | -
Triose-Phosphate Isomerase | Dihydroxyacetone phosphate <-> Glyceraldehyde 3-phosphate | cytosol | 5.3.1.1 | C501_RS0108545 | -
Glyceraldehyde-3-Phosphate Dehydrogenase | Glyceraldehyde 3-phosphate + NAD+ + phosphate <-> 3-Phospho-D-glyceroyl phosphate + H+ + NADH | cytosol | 1.2.1.12, 1.2.1.59 | C501_RS0108535 | -
D-Glyceraldehyde-3-phosphate:NADP+ oxidoreductase(phosphorylating) | Glyceraldehyde 3-phosphate + NADP+ + phosphate <-> 3-Phospho-D-glyceroyl phosphate + H+ + NADPH | cytosol | 1.2.1.13, 1.2.1.59 | C501_RS0101300 | -
Phosphoglycerate Kinase | 3-Phospho-D-glycerate + ATP <-> 3-Phospho-D-glyceroyl phosphate + ADP | cytosol | 2.7.2.3 | C501_RS0108540 | -
Fructose-Bisphosphatase | D-Fructose 1,6-bisphosphate + H2O -> D-Fructose 6-phosphate + phosphate | cytosol | 3.1.3.11 | C501_RS0107045 | -
beta-D-Glucose 6-phosphate ketol-isomerase | beta-D-glucose 6-phosphate <-> D-Fructose 6-phosphate | cytosol | 5.3.1.9 | C501_RS0108570 | -
Phosphofructokinase | ATP + D-Fructose 6-phosphate -> ADP + D-Fructose 1,6-bisphosphate + H+ | cytosol | 2.7.1.11 | C501_RS0105245 | -
Glucose-6-Phosphate Isomerase | D-Glucose 6-phosphate <-> D-Fructose 6-phosphate | cytosol | 5.3.1.9 | C501_RS0108570 | -
Hexokinase (D-Glucose:ATP) | ATP + D-glucose -> ADP + D-Glucose 6-phosphate + H+ | cytosol | 2.7.1.1, 2.7.1.2 | - | -
alpha-D-Glucose 6-phosphate ketol-isomerase | D-Glucose 6-phosphate <-> beta-D-glucose 6-phosphate | cytosol | 5.3.1.9 | C501_RS0108570 | -
Phosphoglucomutase | D-Glucose 1-phosphate <-> D-Glucose 6-phosphate | cytosol | 5.4.2.2, 5.4.2.5, 5.4.2.8 | C501_RS0102630 | -
pyruvate dehydrogenase (dihydrolipoamide dehydrogenase) | dihydrolipoamide + NAD+ -> H+ + lipoamide + NADH | cytosol | 1.8.1.4 | C501_RS0104200 or C501_RS0106740 | -
Phosphoenolpyruvate Carboxykinase (GTP) | GTP + Oxaloacetate -> CO2 + GDP + Phosphoenolpyruvate | cytosol | 4.1.1.32 | C501_RS0102165 | -
Phosphofructokinase | ATP + D-Tagatose 6-phosphate -> ADP + H+ + D-Tagatose 1,6-biphosphate | cytosol | 2.7.1.11 | (unknown gene and (C501_RS0104810 or C501_RS0109200)) or C501_RS0105245 | -
Phosphoglycerate Mutase | D-Glycerate 2-phosphate <-> 3-Phospho-D-glycerate | cytosol | 5.4.2.1, 5.4.2.11, 5.4.2.12 | C501_RS0101715 or C501_RS0106610 | -
D-Glyceraldehyde:NAD+ Oxidoreductase Ec:1.2.1.3 | D-Glyceraldehyde + H2O + NAD+ <-> D-glycerate + 2 H+ + NADH | cytosol | 1.2.1.3 | C501_RS0103505 or C501_RS0106860 | -

Genes: C501_RS0108025, C501_RS0111580, C501_RS0108200, C501_RS0106860, C501_RS0103505, C501_RS0106315, C501_RS0109470, C501_RS0107045, C501_RS0104810, C501_RS0109200, C501_RS0108570, C501_RS0108535, C501_RS0101300, C501_RS0100720, C501_RS0104200, C501_RS0106740, C501_RS0102165, C501_RS0105245, C501_RS0108540, C501_RS0101715, C501_RS0106610, C501_RS0102630, C501_RS0108405, C501_RS0108545